Organism: Medicago truncatula
Source: MapMan bin assignment (PLAZA 5.0)

Genes assigned to this bin (2):
- Medtr8g039530
- Medtr8g032240

MapMan bin: Multi-process regulation > phosphatidylinositol and inositol phosphate system > biosynthesis > inositol phosphate kinase activities > inositol polyphosphate multikinase (IPK2)
Identifier: 27.5.1.5.2
Parent bin: Multi-process regulation > phosphatidylinositol and inositol phosphate system > biosynthesis > inositol phosphate kinase activities
